Pathway: Glycine, serine and threonine metabolism - Staphylococcus gallinarum
KEGG pathway sgai00260
Organism: Staphylococcus gallinarum (Prokaryotes > Bacteria > Bacilli > Staphylococcus)
The steps and any description are KEGG's general ones. This genome's genes are matched to them by orthology.
Class: Metabolism > Amino acid metabolism

Serine is derived from 3-phospho-D-glycerate, an intermediate of glycolysis, and glycine is derived from serine. Threonine is an essential amino acid, which animals cannot synthesize. In bacteria and plants, threonine is derived from aspartate.

Threonine biosynthesis, aspartate => homoserine => threonine (module M00018, complete in this genome)
1) L-Aspartate => 4-Phospho-L-aspartate. ATP + L-Aspartate <=> ADP + 4-Phospho-L-aspartate (R00480, EC 2.7.2.4). Catalysed by aspartate kinase: K3U27_04115, K3U27_04480.
2) 4-Phospho-L-aspartate => L-Aspartate 4-semialdehyde. L-Aspartate 4-semialdehyde + Orthophosphate + NADP+ <=> 4-Phospho-L-aspartate + NADPH + H+ (R02291, EC 1.2.1.11). Catalysed by aspartate-semialdehyde dehydrogenase: K3U27_04485.
3) L-Aspartate 4-semialdehyde <=> L-Homoserine. L-Homoserine + NAD+ <=> L-Aspartate 4-semialdehyde + NADH + H+ (R01773, EC 1.1.1.3). Catalysed by homoserine dehydrogenase: K3U27_04120. Alternatively: L-Homoserine + NADP+ <=> L-Aspartate 4-semialdehyde + NADPH + H+ (R01775, EC 1.1.1.3). Catalysed by homoserine dehydrogenase: K3U27_04120.
4) L-Homoserine => O-Phospho-L-homoserine. ATP + L-Homoserine <=> ADP + O-Phospho-L-homoserine (R01771, EC 2.7.1.39). Catalysed by homoserine kinase: thrB (K3U27_04130).
5) O-Phospho-L-homoserine => L-Threonine. O-Phospho-L-homoserine + H2O <=> L-Threonine + Orthophosphate (R01466, EC 4.2.3.1). Catalysed by threonine synthase: thrC (K3U27_04125).

Betaine biosynthesis, choline => betaine (module M00555, complete in this genome)
1) Choline => Betaine aldehyde. Choline + Acceptor <=> Betaine aldehyde + Reduced acceptor (R01025, EC 1.1.99.1). Catalysed by choline dehydrogenase: betA (K3U27_07465).
2) Betaine aldehyde => Betaine. Betaine aldehyde + NAD+ + H2O <=> Betaine + NADH + 2 H+ (R02565, EC 1.2.1.8). Catalysed by betaine-aldehyde dehydrogenase: betB (K3U27_07460), K3U27_11100. Alternatively: Betaine aldehyde + NADP+ + H2O <=> Betaine + NADPH + 2 H+ (R02566, EC 1.2.1.8). Catalysed by betaine-aldehyde dehydrogenase: betB, K3U27_11100.

Glycine cleavage system (module M00621, complete in this genome)
1) Glycine + Lipoylprotein <=> [Protein]-S8-aminomethyldihydrolipoyllysine + CO2 (R03425, EC 1.4.4.2). Catalysed by glycine cleavage system P protein (glycine dehydrogenase) subunit 1: gcvPA (K3U27_05160); glycine cleavage system P protein (glycine dehydrogenase) subunit 2: gcvPB (K3U27_05155).
2) [Protein]-S8-aminomethyldihydrolipoyllysine + Tetrahydrofolate <=> Dihydrolipoylprotein + 5,10-Methylenetetrahydrofolate + Ammonia (R04125, EC 2.1.2.10). Catalysed by glycine cleavage system T protein (aminomethyltransferase): gcvT (K3U27_05165).
3) Dihydrolipoylprotein => Lipoylprotein. Dihydrolipoylprotein + NAD+ <=> Lipoylprotein + NADH + H+ (R03815, EC 1.8.1.4). Catalysed by dihydrolipoyl dehydrogenase: lpdA (K3U27_03070), lpdA (K3U27_05070).
4) From the substrate of step 2: Glycine + Tetrahydrofolate => Ammonia + 5,10-Methylenetetrahydrofolate. Glycine + Tetrahydrofolate + NAD+ <=> 5,10-Methylenetetrahydrofolate + Ammonia + CO2 + NADH + H+ (R01221, EC 1.4.1.27). Catalysed by glycine cleavage system P protein (glycine dehydrogenase) subunit 1: gcvPA; glycine cleavage system P protein (glycine dehydrogenase) subunit 2: gcvPB; dihydrolipoyl dehydrogenase: lpdA; glycine cleavage system T protein (aminomethyltransferase): gcvT; glycine cleavage system H protein: gcvH (K3U27_02200).

Betaine degradation, bacteria, betaine => pyruvate (module M00975, partly present)
1) Betaine => N,N-Dimethylglycine. Reaction R13016. No gene is listed for this step.
2) N,N-Dimethylglycine => Sarcosine. Reaction R01564 or R01565 or R13028. No gene is listed for this step.
3) Sarcosine => Glycine. Sarcosine + H2O + Oxygen <=> Glycine + Formaldehyde + Hydrogen peroxide (R00610, EC 1.5.3.1). Catalysed by sarcosine oxidase: solA (K3U27_11170).
4) Glycine <=> L-Serine. 5,10-Methylenetetrahydrofolate + Glycine + H2O <=> Tetrahydrofolate + L-Serine (R00945, EC 2.1.2.1). Catalysed by glycine hydroxymethyltransferase: K3U27_13055.
5) L-Serine => Pyruvate. L-Serine <=> Pyruvate + Ammonia (R00220, EC 4.3.1.17, 4.3.1.19). Catalysed by L-serine dehydratase: sdaAB (K3U27_03640), sdaAA (K3U27_03645); threonine dehydratase: ilvA (K3U27_12255).

Further reactions
- 3-Phospho-D-glycerate <=> 3-Phosphonooxypyruvate. 3-Phospho-D-glycerate + NAD+ <=> 3-Phosphonooxypyruvate + NADH + H+ (R01513, EC 1.1.1.95). Catalysed by D-3-phosphoglycerate dehydrogenase / 2-oxoglutarate reductase: serA (K3U27_06155).
- L-Cystathionine <=> L-Cysteine. L-Cystathionine + H2O <=> L-Cysteine + Ammonia + 2-Oxobutanoate (R01001, EC 4.4.1.1). Catalysed by cystathionine gamma-lyase / homocysteine desulfhydrase: K3U27_07695.
- L-Threonine <=> Glycine. L-Threonine <=> Glycine + Acetaldehyde (R00751, EC 4.1.2.48). Catalysed by threonine aldolase: K3U27_04335.
- Glycine <=> L-2-Amino-3-oxobutanoic acid. Acetyl-CoA + Glycine <=> CoA + L-2-Amino-3-oxobutanoic acid (R00371, EC 2.3.1.29). Catalysed by glycine C-acetyltransferase: K3U27_00170.
- Glycine <=> L-Allothreonine. L-Allothreonine <=> Glycine + Acetaldehyde (R06171, EC 4.1.2.48). Catalysed by threonine aldolase: K3U27_04335.
- L-Threonine => 2-Oxobutanoate. L-Threonine <=> 2-Oxobutanoate + Ammonia (R00996, EC 4.3.1.19). Catalysed by threonine dehydratase: ilvA.
- D-Serine <=> Pyruvate. D-Serine <=> Pyruvate + Ammonia (R00221, EC 4.3.1.18). Catalysed by D-serine dehydratase: K3U27_08490.
- L-Serine => L-Tryptophan. L-Serine + Indoleglycerol phosphate <=> L-Tryptophan + D-Glyceraldehyde 3-phosphate + H2O (R02722, EC 4.2.1.20). Catalysed by tryptophan synthase alpha chain: trpA (K3U27_04400); tryptophan synthase beta chain: trpB (K3U27_04395).
- D-Glycerate => 2-Phospho-D-glycerate. D-Glycerate + ATP <=> 2-Phospho-D-glycerate + ADP (R08572, EC 2.7.1.165). Catalysed by glycerate 2-kinase: K3U27_01415, K3U27_07345.
- 2-Phospho-D-glycerate <=> 3-Phospho-D-glycerate (R01518, EC 5.4.2.11, 5.4.2.12). Catalysed by 2,3-bisphosphoglycerate-dependent phosphoglycerate mutase: K3U27_08690, K3U27_11925; 2,3-bisphosphoglycerate-independent phosphoglycerate mutase: gpmI (K3U27_01940).

Compounds on the reference map, across all species
CO2; Ammonia; Pyruvate; Glycine; Glyoxylate; L-Aspartate; L-Serine; L-Tryptophan; L-Cysteine; Tetrahydrofolate; 2-Oxobutanoate; Choline; 5,10-Methylenetetrahydrofolate; Hydroxypyruvate; L-Threonine; 3-Phospho-D-glycerate; Sarcosine; D-Glycerate; L-Homoserine; Creatine; 5-Aminolevulinate; L-Aspartate 4-semialdehyde; Methylglyoxal; Betaine aldehyde; Guanidinoacetate; 2-Phospho-D-glycerate; Betaine; D-Serine; 1,3-Diaminopropane; O-Phospho-L-serine; N,N-Dimethylglycine; O-Phospho-L-homoserine; [Protein]-S8-aminomethyldihydrolipoyllysine; Aminoacetone; Lipoylprotein; L-Cystathionine; Phosphatidylserine; Dihydrolipoylprotein; 4-Phospho-L-aspartate; (R)-1-Aminopropan-2-ol; 3-Phosphonooxypyruvate; L-2,4-Diaminobutanoate; L-2-Amino-3-oxobutanoic acid; L-Allothreonine; Ectoine; N(gamma)-Acetyldiaminobutyrate; 5-Hydroxyectoine; N(alpha)-Acetyl-L-2,4-diaminobutyrate

Modules complete in this genome
- Threonine biosynthesis, aspartate => homoserine => threonine (M00018)
- Betaine biosynthesis, choline => betaine (M00555)
- Glycine cleavage system (M00621)

Related pathways
- Glycolysis / Gluconeogenesis; Citrate cycle (TCA cycle); Purine metabolism; Alanine, aspartate and glutamate metabolism; Cysteine and methionine metabolism; Valine, leucine and isoleucine biosynthesis; Lysine biosynthesis; Arginine and proline metabolism; Cyanoamino acid metabolism; D-Amino acid metabolism; Glycerophospholipid metabolism; Sphingolipid metabolism; Pyruvate metabolism; Glyoxylate and dicarboxylate metabolism; Propanoate metabolism; Methane metabolism; Porphyrin metabolism; Sulfur metabolism
